# Fructose and mannose metabolism - Pandoraea norimbergensis
KEGG pathway pnr00051
Organism: Pandoraea norimbergensis (Prokaryotes > Bacteria > Betaproteobacteria > Pandoraea)
The steps and any description are KEGG's general ones. This genome's genes are matched to them by orthology.
Class: Metabolism > Carbohydrate metabolism

[GDP-Man biosynthesis, Fru-6P => GDP-Man (module M01000, complete in this genome)]
(1) D-Fructose 6-phosphate <=> D-Mannose 6-phosphate. D-Mannose 6-phosphate <=> D-Fructose 6-phosphate (R00772, EC 5.3.1.8). Catalysed by mannose-1-phosphate guanylyltransferase / mannose-6-phosphate isomerase: AT302_07080.
(2) D-Mannose 6-phosphate <=> D-Mannose 1-phosphate (R01818, EC 5.4.2.8). Catalysed by phosphomannomutase / phosphoglucomutase: AT302_04425.
(3) D-Mannose 1-phosphate => GDP-mannose. GTP + D-Mannose 1-phosphate <=> Diphosphate + GDP-mannose (R00885, EC 2.7.7.13). Catalysed by mannose-1-phosphate guanylyltransferase / mannose-6-phosphate isomerase: AT302_07080.

[GDP-L-Fuc biosynthesis, GDP-Man => GDP-L-Fuc (module M01016, complete in this genome)]
(1) GDP-mannose => GDP-4-dehydro-6-deoxy-D-mannose. GDP-mannose <=> GDP-4-dehydro-6-deoxy-D-mannose + H2O (R00888, EC 4.2.1.47). Catalysed by GDPmannose 4,6-dehydratase: AT302_07070.
(2) GDP-4-dehydro-6-deoxy-D-mannose => GDP-L-fucose. GDP-L-fucose + NADP+ <=> GDP-4-dehydro-6-deoxy-D-mannose + NADPH + H+ (R05692, EC 1.1.1.271). Catalysed by GDP-L-fucose synthase: AT302_07075.

[Further reactions]
  D-Fructose => D-Fructose 6-phosphate. ATP + D-Fructose <=> ADP + D-Fructose 6-phosphate (R00760, EC 2.7.1.4). Catalysed by fructokinase: AT302_01445.
  D-Fructose 1,6-bisphosphate => D-Fructose 6-phosphate. D-Fructose 1,6-bisphosphate + H2O <=> D-Fructose 6-phosphate + Orthophosphate (R00762, EC 3.1.3.11). Catalysed by fructose-1,6-bisphosphatase I: AT302_15155.
  D-Fructose 1,6-bisphosphate <=> D-Glyceraldehyde 3-phosphate. D-Fructose 1,6-bisphosphate <=> Glycerone phosphate + D-Glyceraldehyde 3-phosphate (R01068, EC 4.1.2.13). Catalysed by fructose-bisphosphate aldolase, class II: AT302_14015.
  D-Glyceraldehyde 3-phosphate <=> Glycerone phosphate (R01015, EC 5.3.1.1). Catalysed by triosephosphate isomerase (TIM): AT302_24695.
  D-Fructose 1-phosphate <=> Glycerone phosphate + D-Glyceraldehyde (R02568, EC 4.1.2.13). Catalysed by fructose-bisphosphate aldolase, class II: AT302_14015.
  D-Mannose => D-Mannose 6-phosphate. Protein N(pi)-phospho-L-histidine + D-Mannose <=> Protein histidine + D-Mannose 6-phosphate (R02630, EC 2.7.1.191). Catalysed by mannose PTS system EIIA component: AT302_10740.
  (Alginate)n <=> Oligouronide with 4-deoxy-alpha-L-erythro-hex-4-enopyranuronosyl group (R03706, EC 4.2.2.3). Catalysed by poly(beta-D-mannuronate) lyase: AT302_19495.
  L-Rhamnofuranose => L-Rhamnono-1,4-lactone. L-Rhamnofuranose + NAD+ <=> L-Rhamnono-1,4-lactone + NADH + H+ (R03942, EC 1.1.1.173). Catalysed by L-rhamnose 1-dehydrogenase: AT302_22510.
  2,4-Diketo-3-deoxy-L-fuconate => (S)-Lactate. 2,4-Diketo-3-deoxy-L-fuconate + H2O <=> (S)-Lactate + Pyruvate (R10691, EC 3.7.1.26). Catalysed by 2,4-didehydro-3-deoxy-L-rhamnonate hydrolase: AT302_23045, AT302_19210.
  2-Dehydro-3-deoxy-L-fuconate => 2,4-Diketo-3-deoxy-L-fuconate. 2-Dehydro-3-deoxy-L-fuconate + NAD+ <=> 2,4-Diketo-3-deoxy-L-fuconate + NADH + H+ (R10690, EC 1.1.1.434). Catalysed by 2-dehydro-3-deoxy-L-fuconate 4-dehydrogenase: AT302_23050.
  L-Rhamnose => L-Rhamnono-1,4-lactone. L-Rhamnose + NADP+ <=> L-Rhamnono-1,4-lactone + NADPH + H+ (R10788, EC 1.1.1.377, 1.1.1.378). Catalysed by L-rhamnose 1-dehydrogenase: AT302_22510.
  L-Rhamnose => L-Rhamnono-1,4-lactone. L-Rhamnose + NAD+ <=> L-Rhamnono-1,4-lactone + NADH + H+ (R10995, EC 1.1.1.378). Catalysed by L-rhamnose 1-dehydrogenase: AT302_22510.

[Modules complete in this genome]
  GDP-L-Fuc biosynthesis, GDP-Man => GDP-L-Fuc (M01016)
  GDP-Man biosynthesis, Fru-6P => GDP-Man (M01000)
